Organism: Citromicrobium JL477, genome GCF_001304795.1 (Alphaproteobacteria); 35 of 67 orthologous groups of one pathway present.

- DusA, tRNA-dihydrouridine synthase (COG0042; EC 1.3.1.91): WG74_RS09405 (WP_010238153.1, 339 aa)
- MiaA, tRNA A37 N6-isopentenylltransferase MiaA (COG0324; EC 2.5.1.75): WG74_RS10190 (WP_010237842.1, 312 aa)
- MiaB, tRNA A37 methylthiotransferase MiaB (COG0621; EC 2.8.4.3): WG74_RS06865 (WP_010235327.1, 461 aa), WG74_RS12490 (WP_010239343.1, 391 aa), WG74_RS14720 (WP_010234477.1, 445 aa)
- TsaB, tRNA A37 threonylcarbamoyladenosine modification protein TsaB (COG1214): WG74_RS14690 (WP_010234487.1, 199 aa)
- TsaC, tRNA A37 threonylcarbamoyladenosine synthetase subunit TsaC/SUA5/YrdC (COG0009; EC 2.7.7.87): WG74_RS02760 (WP_010239519.1, 323 aa)
- TsaD, tRNA A37 threonylcarbamoyltransferase TsaD (COG0533; EC 2.3.1.234): WG74_RS15470 (WP_029140226.1, 342 aa)
- TsaE, tRNA A37 threonylcarbamoyladenosine biosynthesis protein TsaE (COG0802): WG74_RS10630 (WP_010237669.1, 152 aa)
- TrmB, tRNA G46 N7-methylase TrmB (COG0220; EC 2.1.1.33): WG74_RS01380 (WP_054522826.1, 237 aa)
- TrmD, tRNA G37 N-methylase TrmD (COG0336; EC 2.1.1.228): WG74_RS13490 (WP_010240100.1, 248 aa)
- MnmA, tRNA U34 2-thiouridine synthase MnmA/TrmU, contains the PP-loop ATPase domain (COG0482; EC 2.8.1.13): WG74_RS03035 (WP_010235587.1, 384 aa)
- MnmE, tRNA U34 5-carboxymethylaminomethyl modifying GTPase MnmE/TrmE (COG0486): WG74_RS02715 (WP_040379192.1, 429 aa)
- MnmG, tRNA U34 5-carboxymethylaminomethyl modifying enzyme MnmG/GidA (COG0445): WG74_RS02720 (WP_010239529.1, 619 aa)
- PcnB, tRNA nucleotidyltransferase/poly(A) polymerase (COG0617; EC 2.7.7.72): WG74_RS08075 (WP_010238660.1, 390 aa)
- QueA, S-adenosylmethionine:tRNA-ribosyltransferase-isomerase (queuine synthetase) (COG0809; EC 2.4.99.17): WG74_RS10130 (WP_010237865.1, 349 aa)
- QueC, 7-cyano-7-deazaguanine synthase (queuosine biosynthesis) (COG0603; EC 6.3.4.20): WG74_RS02225 (WP_010239735.1, 231 aa)
- QueE, 7-carboxy-7-deazaguanine synthase NrdG/QueE (COG0602; EC:4.3.99.3): WG74_RS07150 (WP_054522930.1, 244 aa)
- QueFC, NADPH-dependent 7-cyano-7-deazaguanine reductase QueF, C-terminal domain (COG0780; EC 1.7.1.13): WG74_RS07745 (WP_010238792.1, 159 aa)
- QueG, Epoxyqueuosine reductase QueG (queuosine biosynthesis) (COG1600; EC 1.17.99.6): WG74_RS00855 (WP_010233264.1, 364 aa)
- SpoU, tRNA G18 (ribose-2'-O)-methylase SpoU (COG0566; EC 2.1.1.34): WG74_RS00350 (WP_040378460.1, 223 aa), WG74_RS07950 (WP_010238715.1, 267 aa), WG74_RS12655 (WP_040379169.1, 265 aa)
- TadA, tRNA(Arg) A34 adenosine deaminase TadA (COG0590; EC 3.5.4.33): WG74_RS03280 (WP_010235478.1, 152 aa)
- RluF, tRNA(Tyr)-35 pseudouridylate synthase RluF (COG1187): WG74_RS13730 (WP_010234927.1, 252 aa)
- Tgt, Queuine/archaeosine tRNA-ribosyltransferase (COG0343; EC 2.4.2.29): WG74_RS10105 (WP_029140476.1, 376 aa)
- TilS, tRNA(Ile)-lysidine synthase TilS/MesJ or tRNA-C32 2-thiocytidine synthase TtcA (COG0037; EC 6.3.4.19;EC 2.8.1.-): WG74_RS06850 (WP_010235319.1, 288 aa)
- Trm4, tRNA-C34 or C48 C5-methylase Trm4/Trm9 (COG0144; EC:2.1.1.229;EC 2.1.1.-): WG74_RS05255 (WP_010240641.1, 418 aa), WG74_RS11290 (WP_010237385.1, 396 aa)
- Trm7, tRNA-C32/G34 (ribose-2'-O)-methylase Trm7 (COG0293; EC 2.1.1.205): WG74_RS03875 (WP_010235771.1, 226 aa)
- TrmA, tRNA/tmRNA/rRNA uracil-C5-methylase, TrmA/RlmC/RlmD family (COG2265; EC 2.1.1.35;EC 2.1.1.189;EC 2.1.1.190): WG74_RS11120 (WP_010237452.1, 400 aa)
- TrmFO, Folate-dependent tRNA-U54 methylase TrmFO/GidA (COG1206; EC 2.1.1.74): WG74_RS09360 (WP_010238170.1, 455 aa)
- TrmJ, tRNA-C32,U32 (ribose-2'-O)-methylase TrmJ or a related methyltransferase (COG0565; EC 2.1.1.200): WG74_RS10070 (WP_010237885.1, 223 aa)
- Dcm, tRNA-C38 C5-methylase DNMT2/TRDMT1 (COG0270; EC 2.1.1.204): WG74_RS15365 (WP_040378554.1, 419 aa)
- CmoB, tRNA-U34 carboxymethyltransferase CmoB (COG0500; EC 2.5.1.-): WG74_RS05030 (WP_010236090.1, 356 aa)
- CmoM, tRNA-U34 5-carboxymethoxyuridine methylase CmoM (COG2227; EC:2.1.1.-): WG74_RS01060 (WP_010233177.1, 242 aa), WG74_RS04895 (WP_010236160.1, 304 aa), WG74_RS05130 (WP_010236048.1, 240 aa)
- TapT, tRNA-U47 aminocarboxypropyltransferase TapT (COG1187; EC:2.5.1.25): WG74_RS13730 (WP_010234927.1, 252 aa)
- TrmL, tRNA(Leu) C34 or U34 (ribose-2'-O)-methylase TrmL, contains SPOUT domain (COG0219; EC 2.1.1.207): WG74_RS07250 (WP_010238995.1, 160 aa)
- TruA, tRNA-U38,U39,U40 pseudouridine synthase TruA (COG0101; EC 5.4.99.12): WG74_RS07875 (WP_010238750.1, 258 aa)
- TruB, tRNA-U55 pseudouridine synthase TruB (COG0130; EC 5.4.99.25): WG74_RS13110 (WP_040379236.1, 373 aa)
Not found in this genome: MiaE (COG4445), TcdA (COG1179), Bud32 (COG3642), Pcc1 (COG2892), Trm11 (COG1041), MnmC (COG4121), QueD (COG0720), CCA1 (COG1746), Cgi121 (COG1617), Gcd14 (COG2519), Pus10 (COG1258), SEN2 (COG1676), SelU (COG2603), Tan1 (COG1818), Thg1 (COG4021), TiaS (COG1571), TmcA (COG1444), TmcAL (COG1323), Trl1 (COG5324), Trm5 (COG2520), TrmK (COG2384), TrmN6 (COG4123), TrmO (COG1720), TrmR (COG4122), TrmY (COG1901), Trm1 (COG1867), Trm10 (COG2419), Trm14 (COG0116), TruD (COG0585), Tyw1 (COG0731), Tyw3 (COG1590),  (COG2117)

Pathway or system: tRNA modification.
